Urate degradation in Leucocoprinus leucothites

Class: Purine metabolism. Proteins placed by automatic annotation (unreviewed entries).

Other members. Genes: D9756_002890 (A0A8H5G766)
